Organism: Gottschalkia acidurici 9a. Proteins placed by automatic annotation (unreviewed entries).

Sub-pathway: CoA from (R)-pantothenate
Step 1 of 5: pantothenate kinase (EC 2.7.1.33). Genes: coaX (Curi_c23640, K0B1K2)
  (R)-pantothenate + ATP = (R)-4'-phosphopantothenate + ADP + H(+) [RHEA:16373]
Step 3 of 5: phosphopantothenoylcysteine decarboxylase (EC 4.1.1.36); phosphopantothenate--cysteine ligase (CTP) (EC 6.3.2.5). Genes: coaBC (Curi_c16870, K0AZJ9)
  N-[(R)-4-phosphopantothenoyl]-L-cysteine + H(+) = (R)-4'-phosphopantetheine + CO2 [RHEA:16793]
  (R)-4'-phosphopantothenate + L-cysteine + CTP = N-[(R)-4-phosphopantothenoyl]-L-cysteine + CMP + diphosphate + H(+) [RHEA:19397]
Step 4 of 5: pantetheine-phosphate adenylyltransferase (EC 2.7.7.3). Genes: coaD (Curi_c16620, K0AZH0)
  (R)-4'-phosphopantetheine + ATP + H(+) = 3'-dephospho-CoA + diphosphate [RHEA:19801]
Step 5 of 5: dephospho-CoA kinase (EC 2.7.1.24). Genes: coaE (Curi_c09900, K0AZ81)
  3'-dephospho-CoA + ATP = ADP + CoA + H(+) [RHEA:18245]

Pathway: coenzyme A biosynthesis (cofactor biosynthesis) in Gottschalkia acidurici 9a.
